DNA replication in Fibrella aestuarina BUZ 2

Class: Genetic information processing. Proteins placed by automatic annotation (unreviewed entries).

Member: ribonucleoside-diphosphate reductase (EC 1.17.4.1). Genes: FAES_0491 (I0K2Z9)
  a 2'-deoxyribonucleoside 5'-diphosphate + [thioredoxin]-disulfide + H2O = a ribonucleoside 5'-diphosphate + [thioredoxin]-dithiol [RHEA:23252]
Other members. Genes: FAES_0939 (I0K497)
